Propanoate metabolism - Oligella ureolytica
KEGG pathway oue00640
Organism: Oligella ureolytica (Prokaryotes > Bacteria > Betaproteobacteria > Oligella)
Derived from the reference map by orthology, which does not show that the pathway is active here.
Class: Metabolism > Carbohydrate metabolism

Methylcitrate cycle (module M00982, complete in this genome)
Step 1: Oxaloacetate + Propanoyl-CoA <=> 2-Methylcitrate. 2-Methylcitrate + CoA <=> Propanoyl-CoA + Oxaloacetate + H2O (R00931, EC 2.3.3.5). Catalysed by 2-methylcitrate synthase: prpC (I6G29_02640).
Step 2: 2-Methylcitrate => 2-Methyl-trans-aconitate. 2-Methylcitrate <=> 2-Methyl-trans-aconitate + H2O (R11263, EC 4.2.1.117). Catalysed by 2-methylcitrate dehydratase (2-methyl-trans-aconitate forming): acnD (I6G29_05705).
Step 3: 2-Methyl-trans-aconitate <=> (Z)-But-2-ene-1,2,3-tricarboxylate (R11264, EC 5.3.3.-). Catalysed by 2-methylaconitate isomerase: prpF (I6G29_08870).
Step 4: (Z)-But-2-ene-1,2,3-tricarboxylate <=> (2S,3R)-3-Hydroxybutane-1,2,3-tricarboxylate. (2S,3R)-3-Hydroxybutane-1,2,3-tricarboxylate <=> (Z)-But-2-ene-1,2,3-tricarboxylate + H2O (R04425, EC 4.2.1.99). Catalysed by aconitate hydratase 2 / 2-methylisocitrate dehydratase: acnB (I6G29_02655).
Step 5: (2S,3R)-3-Hydroxybutane-1,2,3-tricarboxylate <=> Succinate. (2S,3R)-3-Hydroxybutane-1,2,3-tricarboxylate <=> Pyruvate + Succinate (R00409, EC 4.1.3.30). Catalysed by methylisocitrate lyase: prpB (I6G29_02635).
Step 6: Succinate => Fumarate. Quinone + Succinate <=> Hydroquinone + Fumarate (R02164, EC 1.3.5.1). Catalysed by succinate dehydrogenase flavoprotein subunit: I6G29_02610; succinate dehydrogenase iron-sulfur subunit: I6G29_02605; succinate dehydrogenase cytochrome b subunit: sdhC (I6G29_02620); succinate dehydrogenase membrane anchor subunit: sdhD (I6G29_02615).
Step 7: Fumarate => (S)-Malate. (S)-Malate <=> Fumarate + H2O (R01082, EC 4.2.1.2). Catalysed by fumarate hydratase, class I: I6G29_03560; fumarate hydratase, class II: fumC (I6G29_03895).
Step 8: (S)-Malate => Oxaloacetate. (S)-Malate + NAD+ <=> Oxaloacetate + NADH + H+ (R00342, EC 1.1.1.37). Catalysed by malate dehydrogenase: I6G29_02630.

Further reactions
  Propenoyl-CoA <=> 3-Hydroxypropionyl-CoA. 3-Hydroxypropionyl-CoA <=> Propenoyl-CoA + H2O (R03045, EC 4.2.1.17). Catalysed by 3-hydroxyacyl-CoA dehydrogenase / enoyl-CoA hydratase / 3-hydroxybutyryl-CoA epimerase / enoyl-CoA isomerase: fadB (I6G29_08565).
  3-Oxopropanoate => Acetyl-CoA. 3-Oxopropanoate + CoA + NAD+ <=> Acetyl-CoA + CO2 + NADH + H+ (R00705, EC 1.2.1.18, 1.2.1.27). Catalysed by malonate-semialdehyde dehydrogenase (acetylating) / methylmalonate-semialdehyde dehydrogenase: I6G29_03730.
  3-Oxopropanoate => Acetyl-CoA. 3-Oxopropanoate + CoA + NADP+ <=> Acetyl-CoA + CO2 + NADPH + H+ (R00706, EC 1.2.1.18). Catalysed by malonate-semialdehyde dehydrogenase (acetylating) / methylmalonate-semialdehyde dehydrogenase: I6G29_03730.
  Propanoyl-CoA <=> Propionyladenylate. Propionyladenylate + CoA <=> AMP + Propanoyl-CoA (R00926, EC 6.2.1.1). Catalysed by acetyl-CoA synthetase: I6G29_04595, I6G29_12645.
  Propionyladenylate <=> Propanoate. ATP + Propanoate <=> Diphosphate + Propionyladenylate (R01354, EC 6.2.1.1). Catalysed by acetyl-CoA synthetase: I6G29_04595, I6G29_12645.
  Enzyme N6-(dihydrolipoyl)lysine => Enzyme N6-(lipoyl)lysine. Enzyme N6-(dihydrolipoyl)lysine + NAD+ <=> Enzyme N6-(lipoyl)lysine + NADH + H+ (R07618, EC 1.8.1.4). Catalysed by dihydrolipoyl dehydrogenase: lpdA (I6G29_00730), lpdA (I6G29_03815), I6G29_09175.
  Propanoate <=> Propanoyl phosphate. ATP + Propanoate <=> ADP + Propanoyl phosphate (R01353, EC 2.7.2.1). Catalysed by acetate kinase: I6G29_07515.
  beta-Alanine <=> 3-Oxopropanoate. beta-Alanine + 2-Oxoglutarate <=> 3-Oxopropanoate + L-Glutamate (R00908, EC 2.6.1.19). Catalysed by 4-aminobutyrate aminotransferase / (S)-3-amino-2-methylpropionate transaminase / 5-aminovalerate transaminase: gabT (I6G29_13080).
  Acetyl-CoA => Malonyl-CoA. ATP + Acetyl-CoA + HCO3- <=> ADP + Orthophosphate + Malonyl-CoA (R00742, EC 6.4.1.2). Catalysed by acetyl-CoA carboxylase, biotin carboxylase subunit: accC (I6G29_05160); acetyl-CoA carboxylase carboxyl transferase subunit alpha: I6G29_11835; acetyl-CoA carboxylase carboxyl transferase subunit beta: I6G29_11695; acetyl-CoA carboxylase biotin carboxyl carrier protein: I6G29_05165.
  (S)-Methylmalonate semialdehyde => Propanoyl-CoA. (S)-Methylmalonate semialdehyde + CoA + NAD+ <=> Propanoyl-CoA + CO2 + NADH + H+ (R00935, EC 1.2.1.27). Catalysed by malonate-semialdehyde dehydrogenase (acetylating) / methylmalonate-semialdehyde dehydrogenase: I6G29_03730.
  Succinate <=> Succinyl-CoA. ATP + Succinate + CoA <=> ADP + Orthophosphate + Succinyl-CoA (R00405, EC 6.2.1.5). Catalysed by succinyl-CoA synthetase alpha subunit: sucD (I6G29_13245); succinyl-CoA synthetase beta subunit: sucC (I6G29_13240).
  Hydroxyacetone => Propane-1,2-diol. Propane-1,2-diol + NAD+ <=> Hydroxyacetone + NADH + H+ (R10717, EC 1.1.1.6). Catalysed by glycerol dehydrogenase: I6G29_10745.
  (S)-Lactaldehyde <=> Methylglyoxal. (S)-Lactaldehyde + NAD+ <=> Methylglyoxal + NADH + H+ (R10715, EC 1.1.1.6). Catalysed by glycerol dehydrogenase: I6G29_10745.

Compounds on the reference map, across all species
Acetyl-CoA; Succinate; Thiamin diphosphate; Malonyl-CoA; Succinyl-CoA; beta-Alanine; Propanoyl-CoA; 2-Oxobutanoate; Glycerone phosphate; Propanoate; (S)-Lactate; 3-Oxopropanoate; (S)-Lactaldehyde; Propanal; Acrylic acid; Methylglyoxal; Propane-1,2-diol; (S)-Methylmalonyl-CoA; Propynoate; Lactoyl-CoA; Propenoyl-CoA; 3-Hydroxypropanoate; (R)-Methylmalonyl-CoA; Methylmalonate; 2-Methylcitrate; beta-Alanyl-CoA; Propanoyl phosphate; (Z)-But-2-ene-1,2,3-tricarboxylate; (2S,3R)-3-Hydroxybutane-1,2,3-tricarboxylate; Hydroxyacetone; 3-Hydroxypropionyl-CoA; Propane-1-ol; Propionyladenylate; 2-Hydroxybutanoic acid; 3-Oxopropionyl-CoA; (S)-Methylmalonate semialdehyde; Enzyme N6-(lipoyl)lysine; Enzyme N6-(dihydrolipoyl)lysine; 2-(alpha-Hydroxypropyl)thiamine diphosphate; Enzyme N6-(S-propyldihydrolipoyl)lysine; 2-Methyl-trans-aconitate

Modules complete in this genome
  Methylcitrate cycle (M00982)

Related pathways
  Glycolysis / Gluconeogenesis; Citrate cycle (TCA cycle); Glycine, serine and threonine metabolism; Cysteine and methionine metabolism; Valine, leucine and isoleucine degradation; beta-Alanine metabolism; Pyruvate metabolism; C5-Branched dibasic acid metabolism; Pantothenate and CoA biosynthesis
